One subsystem of Path2Models BMID000000140221, a genome-scale metabolic model of Protochlamydia amoebophila (strain UWE25): 21 reactions and 25 genes.
The model assigns no subsystems; reactions are grouped by the KEGG pathway of their KEGG reaction, so a group may be only a fragment of its pathway. Arrows are two-way because the pipeline did not curate directions.

1. D-mannose 6-phosphate 1,6-phosphomutase, EC 5.4.2.8
   alpha-D-mannose 1-phosphate(2-) <=> D-mannopyranose 6-phosphate(2-)  (intracellular)
   Genes: pc1262 or MetaCyc_GH0M_1292_MONOMER

2. UDP-glucose 4-epimerase, EC 5.1.3.2
   UDP-D-glucose(2-) <=> UDP-alpha-D-galactose  (intracellular)
   Genes: pc1302 or MetaCyc_GH0M_1332_MONOMER

3. UDP-glucuronate 4-epimerase, EC 5.1.3.6
   UDP-alpha-D-galacturonate <=> UDP-alpha-D-glucuronate(3-)  (intracellular)
   Genes: pc0079

4. UDP-glucose:NAD+ 6-oxidoreductase, EC 1.1.1.22
   H2O + UDP-D-glucose(2-) + 2 NAD(+) <=> 3 H(+) + 2 NADH(2-) + UDP-alpha-D-glucuronate(3-)  (intracellular)
   Genes: pc1695 or MetaCyc_GH0M_1731_MONOMER

5. UDP-N-acetylmuramate:NADP+ oxidoreductase, EC 1.1.1.158
   H(+) + NADH(2-) + UDP-N-acetyl-3-O-(1-carboxylatovinyl)-alpha-D-glucosamine <=> UDP-N-acetyl-alpha-D-muramate + NAD(+)  (intracellular)
   Genes: pc1624

6. UDP-N-acetylmuramate:NADP+ oxidoreductase, EC 1.1.1.158
   H(+) + UDP-N-acetyl-3-O-(1-carboxylatovinyl)-alpha-D-glucosamine + NADPH <=> NADP(+) + UDP-N-acetyl-alpha-D-muramate  (intracellular)
   Genes: pc1624 or MetaCyc_GH0M_1660_MONOMER

7. Phosphoenolpyruvate:UDP-N-acetyl-D-glucosamine 1-carboxyvinyl-transferase, EC 2.5.1.7
   UDP-N-acetyl-alpha-D-glucosamine(2-) + phosphoenolpyruvate <=> UDP-N-acetyl-3-O-(1-carboxylatovinyl)-alpha-D-glucosamine + phosphate  (intracellular)
   Genes: pc0229 or MetaCyc_GH0M_233_MONOMER

8. UDP-N-acetylglucosamine hydro-lyase (inverting; UDP-2-acetamido-2,6-dideoxy-beta-L-arabino-hexos-4-ulose-forming), EC 4.2.1.115
   UDP-N-acetyl-alpha-D-glucosamine(2-) <=> UDP-2-acetamido-2,6-dideoxy-beta-L-arabino-hex-4-ulose + H2O  (intracellular)
   Genes: pc0349

9. chitobiose N-acetylglucosaminohydrolase, EC 3.2.1.52
   N,N'-diacetylchitobiose + H2O <=> 2 N-acetyl-D-glucosamine  (intracellular)
   Genes: MetaCyc_GH0M_1866_MONOMER

10. phosphoenolpyruvate:N-acetyl-D-mannosamine-6-phosphate C-(1-carboxyvinyl)transferase (phosphate-hydrolysing, 2-carboxy-2-oxoethyl-forming), EC 2.5.1.56, 2.5.1.57
   N-acetyl-D-mannosamine-6-phosphate + H2O + phosphoenolpyruvate <=> N-acetylneuraminate-9-phosphate + phosphate  (intracellular)
   Genes: MetaCyc_GH0M_1294_MONOMER

11. UDP-N-acetyl-D-glucosamine 2-epimerase, EC 3.2.1.-, 3.2.1.183, 5.1.3.14
   H2O + UDP-N-acetyl-alpha-D-glucosamine(2-) <=> H(+) + UDP + N-acetyl-alpha-D-mannosamine  (intracellular)

12. alpha-D-Glucose 6-phosphate ketol-isomerase, EC 5.3.1.9
   beta-D-fructofuranose 6-phosphate(2-) <=> alpha-D-glucose 6-phosphate(2-)  (intracellular)
   Genes: pc0781 or MetaCyc_GH0M_801_MONOMER

13. ATP:alpha-D-glucose 6-phosphotransferase, EC 2.7.1.1, 2.7.1.2
   H(+) + alpha-D-glucose 6-phosphate(2-) + ADP <=> ATP + alpha-D-glucose  (intracellular)
   Genes: pc0935

14. Polyphosphate:D-glucose 6-phosphotransferase, EC 2.7.1.63
   an oligophosphate + alpha-D-glucose <=> an oligophosphate + alpha-D-glucose 6-phosphate(2-)  (intracellular)
   Genes: pc0935

15. alpha-D-Glucose 1-phosphate 1,6-phosphomutase, EC 5.4.2.10, 5.4.2.2, 5.4.2.5, 5.4.2.6, 5.4.2.8
   alpha-D-glucose 6-phosphate(2-) <=> alpha-D-glucose 1-phosphate(2-)  (intracellular)
   Genes: MetaCyc_GH0M_1292_MONOMER

16. ATP:alpha-D-glucose-1-phosphate adenylyltransferase, EC 2.7.7.27
   H(+) + ATP + alpha-D-glucose 1-phosphate(2-) <=> diphosphate(3-) + ADP-D-glucose  (intracellular)
   Genes: pc0109 or MetaCyc_GH0M_111_MONOMER

17. UTP:N-acetyl-alpha-D-glucosamine-1-phosphate uridylyltransferase, EC 2.7.7.23
   H(+) + diphosphate(3-) + UDP-N-acetyl-alpha-D-glucosamine(2-) <=> H(+) + UTP (3-) + N-acetyl-alpha-D-glucosamine 1-phosphate(2-)  (intracellular)
   Genes: pc0016 or MetaCyc_GH0M_2040_MONOMER

18. Acetyl-CoA:D-glucosamine-1-phosphate N-acetyltransferase, EC 2.3.1.157
   H(+) + CoA + N-acetyl-alpha-D-glucosamine 1-phosphate(2-) <=> acetyl-CoA(4-) + alpha-D-glucosamine 1-phosphate(1-)  (intracellular)
   Genes: MetaCyc_GH0M_2040_MONOMER

19. D-Glucosamine 1-phosphate 1,6-phosphomutase, EC 5.4.2.10, 5.4.2.2
   alpha-D-glucosamine 1-phosphate(1-) <=> 2-ammonio-2-deoxy-D-glucopyranose 6-phosphate(1-)  (intracellular)
   Genes: pc1307 or MetaCyc_GH0M_1337_MONOMER

20. L-glutamine:D-fructose-6-phosphate isomerase (deaminating), EC 2.6.1.16
   L-glutamine zwitterion + beta-D-fructofuranose 6-phosphate(2-) <=> 2-ammonio-2-deoxy-D-glucopyranose 6-phosphate(1-) + L-glutamate  (intracellular)
   Genes: pc1306 or MetaCyc_GH0M_1336_MONOMER

21. D-glucosamine-6-phosphate aminohydrolase (ketol isomerizing), EC 3.5.99.6
   H2O + 2-ammonio-2-deoxy-D-glucopyranose 6-phosphate(1-) <=> NH4(+) + beta-D-fructofuranose 6-phosphate(2-)  (intracellular)
   Genes: pc1306

Subsystem: Amino sugar and nucleotide sugar metabolism